Organism: Elaeis guineensis
Source: MapMan bin assignment (PLAZA 5.0)

D-arabinose-5-phosphate isomerase (3):
p5.00_sc00356_p0022 p5.00_sc00054_p0142 p5.00_sc00149_p0022

Synthase (2):
p5.00_sc00006_p0177, p5.00_sc00034_p0095

Synthetase (3):
p5.00_sc11806_p0001, p5.00_sc00065_p0055, p5.00_sc00254_p0039

MapMan bin: Cell wall organisation > pectin > rhamnogalacturonan II > biosynthesis > 2-keto-3-deoxymanno-octulosonic acid (KDO) biosynthesis
Identifier: 21.3.3.1.2
Parent bin: Cell wall organisation > pectin > rhamnogalacturonan II > biosynthesis
Child terms with annotated genes: Cell wall organisation > pectin > rhamnogalacturonan II > biosynthesis > 2-keto-3-deoxymanno-octulosonic acid (KDO) biosynthesis > D-arabinose-5-phosphate isomerase (3); Cell wall organisation > pectin > rhamnogalacturonan II > biosynthesis > 2-keto-3-deoxymanno-octulosonic acid (KDO) biosynthesis > KDO-8-phosphate synthase (2); Cell wall organisation > pectin > rhamnogalacturonan II > biosynthesis > 2-keto-3-deoxymanno-octulosonic acid (KDO) biosynthesis > CMP-KDO synthetase (3)
